Organism: Frigidibacter mobilis. Proteins placed by automatic annotation (unreviewed entries).

Sub-pathway: glycine from L-serine
Step 1 of 1: glycine hydroxymethyltransferase (EC 2.1.2.1). Genes: glyA (AKL17_3452, A0A159Z5V9)
  (6R)-5,10-methylene-5,6,7,8-tetrahydrofolate + glycine + H2O = (6S)-5,6,7,8-tetrahydrofolate + L-serine [RHEA:15481]

Pathway: glycine biosynthesis (amino-acid biosynthesis) in Frigidibacter mobilis.
